AGORA2 Hydrotalea flava isolate 2: Vitamin B12 metabolism
Organism: Hydrotalea flava isolate 2
9 reactions and 2 genes.
Reactions are grouped by the subsystem they have in other AGORA2 strains.

1. Cobinamide adenyltransferase, EC 2.5.1.17
   ATP + Cobinamide + H+ <-> Adenosyl cobinamide + triphosphate(5-)  (cytoplasm)
   MetaNetX MNXR81868

2. Adenosyl cobinamide kinase, EC 2.7.1.156
   Adenosyl cobinamide + ATP -> Adenosyl cobinamide phosphate + ADP + H+  (cytoplasm)
   MetaNetX MNXR81559

3. Adenosyl cobinamide phosphate guanyltransferase, EC 2.7.1.156
   Adenosyl cobinamide phosphate + GTP + H+ -> Adenosine-GDP-cobinamide + Diphosphate  (cytoplasm)
   MetaNetX MNXR356

4. Adenosylcobalamin 5-phosphate synthase, EC 3.1.3.73
   Adenosine-GDP-cobinamide + N1-(alpha-D-ribosyl)-5,6-dimethylbenzimidazole -> Adenosylcobalamin + GMP + H+  (cytoplasm)
   MetaNetX MNXR81563

5. Oxygen Independent coproporphyrinogen-III oxidase, EC 1.3.99.22
   2 S-Adenosyl-L-methionine + Coproporphyrinogen III -> 2 CO2 + 2 5-Deoxyadenosine + 2 L-methionine + Protoporphyrinogen IX  (cytoplasm)
   MetaNetX MNXR1273

6. alpha-ribazole 5-phosphate phosphatase, EC 3.1.3.-
   N1-(5-Phospho-alpha-D-ribosyl)-5,6-dimethylbenzimidazole + H2O -> phosphate + N1-(alpha-D-ribosyl)-5,6-dimethylbenzimidazole  (cytoplasm)
   MetaNetX MNXR4671

7. sirohydrochlorin ferrochelatase, EC 2.1.1.107, 1.3.1.76, 4.99.1.4
   Fe2+ + sirohydrochlorin -> 3 H+ + Siroheme  (cytoplasm)
   Genes: BC379_RS02575
   MetaNetX MNXR69900

8. S adenosyl L methionine uroporphyrinogen III C methyltransferase
   S-Adenosyl-L-methionine + Uroporphyrinogen III <-> S-Adenosyl-L-homocysteine + H+ + Precorrin 1  (cytoplasm)
   Genes: BC379_RS02625
   MetaNetX MNXR5475

9. S adenosyl L methionine precorrin 1 C methyltransferase
   S-Adenosyl-L-methionine + Precorrin 1 <-> S-Adenosyl-L-homocysteine + dihydrosirohydrochlorin  (cytoplasm)
   Genes: BC379_RS02625
   MetaNetX MNXR6043

Genes: BC379_RS02625, BC379_RS02575